A KEGG organism pathway
Organism: Thalassospira sp. GO-4 (Prokaryotes > Bacteria > Alphaproteobacteria > Thalassospira)
The steps and any description are KEGG's general ones. This genome's genes are matched to them by orthology.

[Genes]
  ddpX (M9H61_13825): (GenBank) D-alanyl-D-alanine dipeptidase [K08641; EC 3.4.13.22]
  M9H61_19130: D-alanine--D-alanine ligase [K01921; EC 6.3.2.4]
  alr (M9H61_06775): (GenBank) alanine racemase [K01775; EC 5.1.1.1]
  murF (M9H61_19165): (GenBank) UDP-N-acetylmuramoyl-tripeptide--D-alanyl-D-alanine ligase [K01929; EC 6.3.2.10]
  mraY (M9H61_19160): (GenBank) phospho-N-acetylmuramoyl-pentapeptide-transferase [K01000; EC 2.7.8.13]
  murG (M9H61_19145): (GenBank) undecaprenyldiphospho-muramoylpentapeptide beta-N-acetylglucosaminyltransferase [K02563; EC 2.4.1.227]

The pathway described above: Vancomycin resistance - Thalassospira sp. GO-4
KEGG pathway thgo01502
Class: Human Diseases > Drug resistance: antimicrobial
